L-threonine biosynthesis in Acidiphilium rubrum

Class: Amino-acid biosynthesis. Proteins placed by automatic annotation (unreviewed entries).

Sub-pathway: L-threonine from L-aspartate
Step 1 of 5: aspartate kinase (EC 2.7.2.4). Genes: SAMN05421828_103210 (A0A8G2CIR3)
  L-aspartate + ATP = 4-phospho-L-aspartate + ADP [RHEA:23776]
Step 2 of 5: aspartate-semialdehyde dehydrogenase (EC 1.2.1.11). Genes: asd (SAMN05421828_11664, A0A8G2CN72)
  L-aspartate 4-semialdehyde + phosphate + NADP(+) = 4-phospho-L-aspartate + NADPH + H(+) [RHEA:24284]
Step 4 of 5: homoserine kinase (EC 2.7.1.39). Genes: thrB (SAMN05421828_11749, A0A8G2FLK3)
  L-homoserine + ATP = O-phospho-L-homoserine + ADP + H(+) [RHEA:13985]

Not placed at a step:
Other members. Genes: SAMN05421828_10847 (A0A8G2CK77)
